A KEGG organism pathway
Organism: Lepisosteus oculatus (spotted gar) (Eukaryotes > Animals > Fishes > other Actinopterygii)
Projected from a reference pathway through KEGG orthologs, so not all of it need apply to this organism.

[Interactions and regulation (reference wiring, genes placed by orthology)]
  nrcama binds nrcama.
  nrcama activates the complex of nrp2 + plxna1a group (plxna1a, plxna2, plxna3, plxna4), ank2/ank3b, ezrb and kcnq2b/kcnq3.
  ank2/ank3b binds sptbn1 group (sptbn1, sptbn4, sptbn5, sptan1, sptbn2).
  ezrb binds actg1/actb.
  fynb/src activates rhoac/rhoab/rhoc.
  107076311 [F11R] binds 107076311 [F11R].
  107076311 [F11R] activates afdna, rapgef6/rapgef2b, the complex of pard3aa + pard6ga/pard6a/pard6b + prkci and tjp1a/tjp2b.
  rapgef6/rapgef2b activates rap1aa/rap1b.
  afdna activates rap1aa/rap1b.
  nfasca binds nrcama.
  cntn1b/cntn2 binds nrcama.
  gldn binds nrcama.
  ntn1a/ntn2 binds dcc.
  dcc activates nck1a, pak1 and plcg1/plcg2/102696192 [PLCG1].
  plcg1/plcg2/102696192 [PLCG1] activates D-myo-Inositol 1,4,5-trisphosphate.
  pak1 activates cdc42/cdc42l and rac1a.
  nck1a activates cdc42/cdc42l and rac1a.
  ntn1a/ntn2 binds the complex of unc5b group (unc5b, unc5ca, unc5db, unc5a) + dcc.
  The complex of unc5b group + dcc activates ptpn11a/ptpn11b.
  src activates the complex of unc5b group + dcc by phosphorylation.
  itga5/itgb3a binds 107076311 [F11R].
  zmp:0000001082/itgb2 binds 107076311 [F11R].
  jam2a/jam3b binds jam2a.
  jam2a activates the complex of pard3aa + pard6ga/pard6a/pard6b + prkci and tjp1a/tjp2b.
  itga4/itgb1 binds jam2a.
  jam2a/jam3b binds jam3b.
  jam3b activates the complex of pard3aa + pard6ga/pard6a/pard6b + prkci and tjp1a/tjp2b.
  cxadr/102691584 [CXADR] binds jam3b.
  itgb2 binds jam3b.
  l1cama binds l1cama.
  l1cama activates kdr, fgfr1a, the complex of nrp1a + plxna1a group, ank2/ank3b, ezrb and map2.
  map2 binds tuba3e group (tuba3e, tubb4bl, tubb1, tubb3, tubb6, 102684903 [TUBA], 102687274 [TUBA], 102687820 [TUBA], 102688152 [TUBA], 102694561 [TUBA], 102694763 [TUBA], 102695089 [TUBA], 102688593 [TUBB], 102697845 [TUBB], 102698167 [TUBB]).
  cntn1b/cntn2 binds l1cama.
  gldn binds nfasca.
  nfasca activates ank2/ank3b, ezrb and scn8a.
  slit1/slit2 binds robo1/robo2/107079839 [ROBO2].
  robo1/robo2/107079839 [ROBO2] activates srgap3 group (srgap3, arhgap4b, srgap1a, srgap2) and abl1.
  robo1/robo2/107079839 [ROBO2] inhibits akt2/akt3/akt1.
  abl1 inhibits ctnnb1 by phosphorylation.
  ctnnb1 binds cdh2.
  srgap3 group inhibits cdc42/cdc42l and rhoac/rhoab/rhoc.
  akt2/akt3/akt1 inhibits gsk3ba by phosphorylation.
  gsk3ba inhibits ctnnb1 by phosphorylation.
  robo3 activates robo1/robo2/107079839 [ROBO2].
  itga5/itgb3a binds jam3b.
  igsf5b binds igsf5b.
  igsf5b activates magi1b.
  jam3b binds cxadr/102691584 [CXADR].
  cxadr/102691584 [CXADR] activates tjp1a, si:dkey-92j12.5, magi1b and rapgef6.
  magi1b activates rap1aa/rap1b.
  rapgef6 activates rap1aa/rap1b.
  cxadr/102691584 [CXADR] binds cxadr/102691584 [CXADR].
  nrcama binds nfasca.
  The complex of cntnap1 + cntn1b binds nfasca.
  slit2 binds robo2/107079839 [ROBO2].
  robo2/107079839 [ROBO2] inhibits nck1a.
  robo2/107079839 [ROBO2] activates srgap3 group.
  srgap3 group inhibits the complex of myh9a/myh10/102698361 [MYH9s] + 102691547 [MYL12]/102694319 [MYL9]/102697873 [MYL6].
  nck1a activates the complex of wasla + pak4 group (pak4, pak6, pak1, pak2b, pak3, pak5).
  The complex of wasla + pak4 group activates actg1/actb.
  nphs1 activates nck1a.
  esam binds esam.
  esam activates magi1b.
  clmpa binds clmpa.
  clmpa activates tjp1a.
  cntn1b binds cntn1b.
  cntn1b activates epb41l3a/epb41l2/102685625 [EPB41L1_2_3] and fynb.
  epb41l3a/epb41l2/102685625 [EPB41L1_2_3] binds sptan1/sptbn2.
  nfasca binds cntn1b.
  l1cama binds cntn1b.
  nrcama binds cntn1b.
  ptprz1a binds cntn1b.
  cntn2 binds cntn2.
  cntn2 activates epb41l3a/epb41l2/102685625 [EPB41L1_2_3], kcna1b group (kcna1b, kcna4, 102692330 [KCNA2], 102689192 [KCNA6]) and lyn.
  cntnap1 activates cntn1b.
  slit2 binds the complex of robo1 + robo4.
  The complex of robo1 + robo4 activates unc5b group, cdc42/cdc42l, pxnb and git1.
  unc5b group inhibits kdr.
  git1 inhibits arf6a.
  arf6a activates rac1a.
  pxnb inhibits arf6a.
  cdc42/cdc42l activates baiap2b/102686308 [BAIAP2].
  baiap2b/102686308 [BAIAP2] indirectly activates actg1/actb.
  ptprd/ptprfa/ptprsa binds ptprd/ptprfa/ptprsa.
  ptprd/ptprfa/ptprsa activates ppfia2/ppfia1/ppfia4, the complex of caskin1/caskin2 + caska and triob.
  ppfia2/ppfia1/ppfia4 activates erc1b, rims1a, git1 and grip2b/grip1.
  triob activates rhoac/rhoab/rhoc and rac1a.
  lrfn5a binds ptprd/ptprfa/ptprsa.
  lrrc4ba binds ptprd/ptprfa/ptprsa.
  lrrc4c binds ptprfa.
  ncam1/ncam2 binds cntn2.
  l1cama binds cntn2.
  nrcama binds cntn2.
  app binds cntn2.
  ptprz1a binds cntn2.
  cntnap2a activates cntn2.
  nphs1 binds nphs1 and kirrel3/kirrel1a/kirrel2.
  kirrel3/kirrel1a/kirrel2 activates cd2ap, tjp1a, nck1a/nck2, the complex of pard3aa + pard6ga/pard6a/pard6b + prkci and caska.
  nck1a/nck2 indirectly activates wasla.
  wasla indirectly activates arpc5b group (arpc5b, arpc5lb, arpc4l, arpc3, arpc1b, arpc1a, actr3b, actr3, actr2, arpc2, 102684806 [ARPC1A_B]).
  arpc5b group activates actg1/actb.
  tjp1a indirectly activates magi1b/magi2a.
  magi1b/magi2a activates actg1/actb.
  cd2ap indirectly activates nphs2.
  nphs2 activates trpc6a and actg1/actb.
  nphs1 activates cd2ap, tjp1a, nck1a/nck2 and the complex of pard3aa + pard6ga/pard6a/pard6b + prkci.
  kirrel3/kirrel1a/kirrel2 binds nphs1 and kirrel3/kirrel1a/kirrel2.
  ntrk3a binds ptprsa.
  ptprsa activates ctnnb1 by dephosphorylation.
  ctnnb1 binds cdh31/102694645 [CDH1].
  slitrk1 group (slitrk1, slitrk5, slitrk6, slitrk2) binds ptprsa.
  il1rapl1a/il1rapl2 binds ptprd.
  ptprd activates mtss2b/mtss1.
  il1rap binds ptprd.
  nlgn1 group (nlgn1, nlgn4xa, nlgn3a, nlgn2a) binds ptprd.
  mpz binds mpz.
  mpz activates pmp22b and mbpa.
  rhoac group (rhoac, rhoab, rhoc, rac1a) indirectly activates bcar1, pxnb and mylk3 group (mylk3, mylk2, mylk5, mylk4b, mylka).
  rhoac group activates msna/rdx/ezrb and actn4/actn1.
  actn4/actn1 binds actg1/actb.
  msna/rdx/ezrb binds actg1/actb.
  prkcab/prkcb indirectly activates mapk11 group (mapk11, mapk13, 102685390 [P38], 102695733 [P38], 102698741 [P38]), mapk10/mapk9/mapk8a and mapk1.
  slitrk1/slitrk3a/slitrk2 binds ptprd.
  pvrl3 group (pvrl3, nectin1b, nectin4a, 107075612 [NECTIN3], 107075613 [NECTIN3]) binds nectin1b.
  nectin1b activates afdna.
  afdna activates lmo7a, ssx2ipa/102690674 [SSX2IP], actn4/actn1, sorbs1, vcla and cdc42/cdc42l.
  ssx2ipa/102690674 [SSX2IP] activates actg1/actb.
  lmo7a activates actg1/actb.
  actn4/actn1 activates actg1/actb.
  cdc42/cdc42l indirectly activates iqgap1.
  rap1aa/rap1b indirectly activates iqgap1.
  sorbs1 activates actg1/actb.
  vcla activates actg1/actb.
  107075612 [NECTIN3] group (pvrl3, 107075612 [NECTIN3], 107075613 [NECTIN3], 102691978 [NECTIN2]) binds 102691978 [NECTIN2].
  102691978 [NECTIN2] activates afdna.
  tigit binds 102691978 [NECTIN2].
  cd226 binds 102691978 [NECTIN2].
  nectin1b group (pvrl3, nectin1b, nectin4a, 107075612 [NECTIN3], 107075613 [NECTIN3], 107079255 [PVR], 102691978 [NECTIN2]) binds pvrl3/107075612 [NECTIN3]/107075613 [NECTIN3].
  pvrl3/107075612 [NECTIN3]/107075613 [NECTIN3] activates afdna.
  tigit binds pvrl3/107075612 [NECTIN3]/107075613 [NECTIN3].
  nectin1b/nectin4a binds nectin4a.
  nectin4a activates afdna.
  cadm4 group (cadm4, cadm1a, cadm2, cadm3, nectin1b) binds cadm3.
  cadm3 activates caska, mpp3/pals2b and epb41l3a/epb41l2/102685625 [EPB41L1_2_3].
  mpp3/pals2b indirectly activates actg1/actb.
  caska indirectly activates actg1/actb.
  epb41l3a/epb41l2/102685625 [EPB41L1_2_3] indirectly activates actg1/actb.
  cadm1a group (cadm1a, cadm2, pvrl3, cadm3, 107075612 [NECTIN3], 107075613 [NECTIN3]) binds cadm1a.
  cadm1a activates caska, mpp3/pals2b and epb41l3a/epb41l2/102685625 [EPB41L1_2_3].
  107075614 [CD244] activates sh2d1aa/107079403 [SH2D1A], 102682628 [SH2D1B], ptpn6/ptpn11a/ptpn11b, inpp5d and csk.
  sh2d1aa/107079403 [SH2D1A] activates fynb/lck.
  fynb/lck activates prkcq and inpp5d by phosphorylation.
  inpp5d indirectly activates dok1b/dok2l.
  dok1b/dok2l indirectly activates rasa1.
  102682628 [SH2D1B] activates fynb.
  fynb activates plcg1/plcg2/102696192 [PLCG1] by phosphorylation.
  plcg1/plcg2/102696192 [PLCG1] indirectly activates Calcium cation.
  plcg1/plcg2/102696192 [PLCG1] indirectly activates mapk1.
  crtam binds cadm1a.
  107079255 [PVR]/102691978 [NECTIN2] binds cd226.
  cd226 activates the complex of zmp:0000001082/itgb2 + fynb and grb2a.
  grb2a activates lcp2a.
  grb2a indirectly activates pik3r2 group (pik3r2, pik3r3b, pik3r1, pik3ca, pik3cb, pik3cd, 102691786 [PIK3CA_B_D]).
  pik3r2 group indirectly activates akt2/akt3/akt1.
  akt2/akt3/akt1 inhibits foxo1 by phosphorylation.
  lcp2a indirectly activates vav1/vav3/vav2.
  vav1/vav3/vav2 indirectly activates plcg1/plcg2/102696192 [PLCG1].
  107078821 [CD28] activates pik3r2 group and grb2a.
  pik3r2 group indirectly activates pdpk1.
  pdpk1 indirectly activates akt2/akt3/akt1.
  107075613 [NECTIN3] group (pvrl3, 107075612 [NECTIN3], 107075613 [NECTIN3], 107079255 [PVR], 102691978 [NECTIN2]) binds tigit.
  tigit activates grb2a.
  grb2a activates inpp5d.
  inpp5d indirectly inhibits map2k1/map2k2a, pik3r2 group and traf6.

[Genes]
  mylk3 (102682466): myosin light chain kinase 3 isoform X1 [K00907; EC 2.7.11.18]
  mylk2 (102685356): myosin light chain kinase 2, skeletal/cardiac muscle [K00907; EC 2.7.11.18]
  mylk5 (102686027): myosin light chain kinase, smooth muscle-like isoform X1 [K00907; EC 2.7.11.18]
  mylk4b (102689935): myosin light chain kinase family member 4 isoform X1 [K00907; EC 2.7.11.18]
  mylka (102697050): myosin light chain kinase, smooth muscle isoform X1 [K00907; EC 2.7.11.18]
  pik3ca (102685070): phosphatidylinositol 4,5-bisphosphate 3-kinase catalytic subunit alpha isoform [K00922; EC 2.7.1.153]
  pik3cb (102688673): phosphatidylinositol 4,5-bisphosphate 3-kinase catalytic subunit beta isoform isoform X1 [K00922; EC 2.7.1.153]
  102691786: phosphatidylinositol 4,5-bisphosphate 3-kinase catalytic subunit alpha isoform-like [K00922; EC 2.7.1.153]
  pik3cd (102695429): phosphatidylinositol 4,5-bisphosphate 3-kinase catalytic subunit delta isoform [K00922; EC 2.7.1.153]
  plcg1 (102684678): 1-phosphatidylinositol 4,5-bisphosphate phosphodiesterase gamma-1 [K01116; EC 3.1.4.11]
  102696192: 1-phosphatidylinositol 4,5-bisphosphate phosphodiesterase gamma-1-like [K01116; EC 3.1.4.11]
  ctnnb1 (102698963): catenin beta-1 isoform X1 [K02105]
  pik3r2 (102687995): phosphatidylinositol 3-kinase regulatory subunit beta isoform X2 [K02649]
  pik3r3b (102693436): phosphatidylinositol 3-kinase regulatory subunit gamma isoform X3 [K02649]
  pik3r1 (102696821): phosphatidylinositol 3-kinase regulatory subunit alpha isoform X3 [K02649]
  prkcab (102683741): protein kinase C alpha type isoform X2 [K02677; EC 2.7.11.13]
  gsk3ba (102692161): glycogen synthase kinase-3 beta isoform X4 [K03083; EC 2.7.11.26]
  inpp5d (102698649): phosphatidylinositol 3,4,5-trisphosphate 5-phosphatase 1 isoform X1 [K03084; EC 3.1.3.86]
  traf6 (102684182): TNF receptor-associated factor 6 isoform X1 [K03175; EC 2.3.2.27]
  fga (102698943): fibrinogen alpha chain [K03903]
  fgb (102699135): fibrinogen beta chain [K03904]
  fgg (102698747): fibrinogen gamma chain [K03905]
  pard3aa (102686589): partitioning defective 3 homolog isoform X3 [K04237]
  rasa1 (102688757): ras GTPase-activating protein 1 isoform X1 [K04352]
  rap1aa (102690385): ras-related protein Rap-1A isoform X1 [K04353]
  fgfr1a (102691524): fibroblast growth factor receptor 1 isoform X1 [K04362; EC 2.7.10.1]
  grb2a (102696581): growth factor receptor-bound protein 2 [K04364]
  map2k1 (102691532): dual specificity mitogen-activated protein kinase kinase 1 isoform X1 [K04368; EC 2.7.12.2]
  map2k2a (102686784): dual specificity mitogen-activated protein kinase kinase 2 isoform X1 [K04369; EC 2.7.12.2]
  mapk1 (102683764): mitogen-activated protein kinase 1 [K04371; EC 2.7.11.24]
  rac1a (102696469): ras-related C3 botulinum toxin substrate 1 [K04392]
  cdc42 (102683416): cell division control protein 42 homolog isoform X2 [K04393]
  cdc42l (102698253): cell division control protein 42 homolog [K04393]
  pak1 (102692188): serine/threonine-protein kinase PAK 1 isoform X1 [K04409; EC 2.7.11.1]
  pak2b (102683467): serine/threonine-protein kinase PAK 2 [K04410; EC 2.7.11.1]
  mapk10 (102687878): mitogen-activated protein kinase 10 isoform X4 [K04440; EC 2.7.11.24]
  mapk9 (102691138): mitogen-activated protein kinase 9 isoform X4 [K04440; EC 2.7.11.24]
  mapk8a (102692400): mitogen-activated protein kinase 8 isoform X1 [K04440; EC 2.7.11.24]
  102685390: mitogen-activated protein kinase 14A-like [K04441; EC 2.7.11.24]
  102695733: mitogen-activated protein kinase 12-like [K04441; EC 2.7.11.24]
  mapk11 (102695926): mitogen-activated protein kinase 11-like [K04441; EC 2.7.11.24]
  mapk13 (102695970): mitogen-activated protein kinase 13-like [K04441; EC 2.7.11.24]
  102698741: mitogen-activated protein kinase 14A isoform X2 [K04441; EC 2.7.11.24]
  akt2 (102684446): RAC-beta serine/threonine-protein kinase [K04456; EC 2.7.11.1]
  akt3 (102690433): RAC-gamma serine/threonine-protein kinase isoform X1 [K04456; EC 2.7.11.1]
  akt1 (102691207): RAC-alpha serine/threonine-protein kinase [K04456; EC 2.7.11.1]
  rhoac (102682211): rho-related GTP-binding protein RhoA-C [K04513]
  rhoab (102686749): transforming protein RhoA-like [K04513]
  rhoc (102689455): rho-related GTP-binding protein RhoC [K04513]
  app (102689007): amyloid beta A4 protein [K04520]
  il1rap (102695221): interleukin-1 receptor accessory protein isoform X1 [K04723]
  scn8a (102698474): voltage-gated sodium channel type VIII alpha [K04840]
  kcna1b (102693094): potassium voltage-gated channel Shaker-related subfamily A member 1 [K04874]
  102692330: potassium voltage-gated channel Shaker-related subfamily A member 2 [K04875]
  kcna4 (102685289): potassium voltage-gated channel Shaker-related subfamily A member 4 [K04877]
  102689192: potassium voltage-gated channel Shaker-related subfamily A member 6 [K04879]
  kcnq2b (102686850): potassium voltage-gated channel KQT-like subfamily member 2 [K04927]
  kcnq3 (102684269): potassium voltage-gated channel KQT-like subfamily member 3 [K04928]
  trpc6a (102693540): transient receptor potential cation channel subfamily C member 6 [K04969]
  kdr (102682636): vascular endothelial growth factor receptor 2 isoform X1 [K05098; EC 2.7.10.1]
  ntrk3a (102686120): NT-3 growth factor receptor isoform X1 [K05101; EC 2.7.10.1]
  il1rapl1a (102683961): interleukin-1 receptor accessory protein-like 1 isoform X2 [K05170]
  il1rapl2 (102684800): X-linked interleukin-1 receptor accessory protein-like 2 isoform X1 [K05170]
  102686308: brain-specific angiogenesis inhibitor 1-associated protein 2-like [K05627]
  baiap2b (102692088): brain-specific angiogenesis inhibitor 1-associated protein 2 isoform X4 [K05627]
  magi2a (102689874): atrophin-1 interacting protein 1 [K05629]
  magi1b (102698076): atrophin-1 interacting protein 3 (BAI1-associated protein 1) [K05631]
  cdh31 (102683213): cadherin-1 [K05689]
  102694645: cadherin-1-like [K05689]
  actg1 (102690749): actin, cytoplasmic 2 [K05692]
  actb (102696204): actin, cytoplasmic 1 [K05692]
  ptprfa (102684943): receptor-type tyrosine-protein phosphatase F [K05695; EC 3.1.3.48]
  ptpn6 (102689026): tyrosine-protein phosphatase non-receptor type 6 [K05697; EC 3.1.3.48]
  actn4 (102688291): alpha-actinin-4 [K05699]
  actn1 (102693222): alpha-actinin-1 [K05699]
  vcla (102691737): LOW QUALITY PROTEIN: vinculin [K05700]
  tjp1a (102686200): tight junction protein ZO-1 isoform X11 [K05701]
  afdna (102695439): LOW QUALITY PROTEIN: afadin [K05702]
  fynb (102696359): tyrosine-protein kinase Fyn isoform X1 [K05703; EC 2.7.10.2]
  src (102697324): proto-oncogene tyrosine-protein kinase Src isoform X1 [K05704; EC 2.7.10.2]
  zmp:0000001082 (102690798): integrin alpha-L [K05718]
  itgb1 (102687195): integrin beta-1 isoform X2 [K05719]
  bcar1 (102692374): breast cancer anti-estrogen resistance protein 1 isoform X1 [K05726]
  csk (102687333): tyrosine-protein kinase CSK [K05728; EC 2.7.10.4]
  vav1 (102683314): proto-oncogene vav isoform X1 [K05730]
  vav3 (102685871): guanine nucleotide exchange factor VAV3 [K05730]
  vav2 (102692646): guanine nucleotide exchange factor VAV2 isoform X1 [K05730]
  pak3 (102691808): serine/threonine-protein kinase PAK 3 isoform X1 [K05733; EC 2.7.11.1]
  pak4 (102689711): serine/threonine-protein kinase PAK 4-like [K05734; EC 2.7.11.1]
  pak6 (102692005): serine/threonine-protein kinase PAK 6 isoform X1 [K05735; EC 2.7.11.1]
  pak5 (102699066): serine/threonine-protein kinase PAK 7 isoform X2 [K05736; EC 2.7.11.1]
  git1 (102695106): ARF GTPase-activating protein GIT1 [K05737]
  arpc5b (102685870): actin-related protein 2/3 complex subunit 5 [K05754]
  arpc5lb (102689021): actin-related protein 2/3 complex subunit 5-like protein [K05754]
  arpc4l (102691400): actin-related protein 2/3 complex subunit 4 [K05755]
  arpc3 (102694512): actin-related protein 2/3 complex subunit 3 [K05756]
  102684806: actin-related protein 2/3 complex subunit 1A-like [K05757]
  arpc1b (102694828): actin-related protein 2/3 complex subunit 1B-like [K05757]
  arpc1a (102695161): actin-related protein 2/3 complex subunit 1A [K05757]
  arpc2 (102697902): actin-related protein 2/3 complex subunit 2 [K05758]
  pxnb (102689346): paxillin [K05760]
  rdx (102682335): radixin [K05762]
  msna (102686549): moesin isoform X1 [K05763]
  lyn (102692416): tyrosine-protein kinase Lyn isoform X1 [K05854; EC 2.7.10.2]
  lck (102690129): tyrosine-protein kinase Lck [K05856; EC 2.7.10.2]
  plcg2 (102696681): 1-phosphatidylinositol 4,5-bisphosphate phosphodiesterase gamma-2 isoform X4 [K05859; EC 3.1.4.11]
  prkci (102688875): protein kinase C iota type [K06069; EC 2.7.11.13]
  nectin1b (102689565): nectin-1 isoform X1 [K06081]
  lmo7a (102692305): LIM domain only protein 7 isoform X1 [K06084]
  102690674: afadin- and alpha-actinin-binding protein B-like isoform X1 [K06085]
  ssx2ipa (102692832): afadin- and alpha-actinin-binding protein isoform X1 [K06085]
  sorbs1 (102698616): sorbin and SH3 domain-containing protein 1 isoform X1 [K06086]
  107076311: junctional adhesion molecule 1 [K06089]
  pard6ga (102682183): partitioning defective 6 homolog gamma [K06093]
  pard6a (102687188): partitioning defective 6 homolog alpha isoform X1 [K06093]
  pard6b (102688123): partitioning defective 6 homolog beta [K06093]
  si:dkey-92j12.5 (102683920): multiple PDZ domain protein [K06095]
  tjp2b (102686926): tight junction protein 2 [K06098]
  caska (102693451): peripheral plasma membrane protein CASK isoform X1 [K06103; EC 2.7.11.1]
  sptan1 (102694840): spectrin alpha, non-erythrocytic (fodrin) [K06114]
  sptbn1 (102686370): spectrin beta, non-erythrocytic 1/4/5 [K06115]
  sptbn4 (102693479): spectrin beta, non-erythrocytic 1/4/5 [K06115]
  sptbn5 (102694876): spectrin beta, non-erythrocytic 1/4/5 [K06115]
  pdpk1 (102691100): 3-phosphoinositide-dependent protein kinase 1 [K06276; EC 2.7.11.1]
  107077666: T-cell surface glycoprotein CD2 [K06449]
  cd2 (107079483): T-cell surface glycoprotein CD2 [K06449]
  itgb2 (102690489): integrin beta-2 [K06464]
  107078821: CD28 antigen [K06470]
  itga4 (102682247): integrin alpha-4 [K06483]
  itga5 (102694002): integrin alpha-5 [K06484]
  ncam1 (102684295): neural cell adhesion molecule 1 isoform X12 [K06491]
  ncam2 (102686692): neural cell adhesion molecule 2 isoform X1 [K06491]
  itgb3a (102687246): integrin beta-3 [K06493]
  102691978: poliovirus receptor-related protein 2 [K06531]
  107079255: poliovirus receptor [K06539]
  l1cama (102685426): L1 cell adhesion molecule [K06550]
  102686181: CD209 antigen-like protein B isoform X1 [K06563]
  107077560: CD209 antigen-like protein B isoform X1 [K06563]
  cd226 (102686214): CD226 antigen [K06567]
  107075614: natural killer cell receptor 2B4 [K06582]
  pvrl3 (102682295): nectin-3 isoform X1 [K06592]
  107075612: poliovirus receptor-related protein 3 [K06592]
  107075613: poliovirus receptor-related protein 3 [K06592]
  nectin4a (102686714): nectin-4 [K06593]
  abl1 (102691842): tyrosine-protein kinase ABL1 isoform X1 [K06619; EC 2.7.10.2]
  nrp1a (102687805): neuropilin 1 [K06724]
  jam2a (102693572): junctional adhesion molecule 2 [K06735]
  cdh2 (102684539): cadherin-2 [K06736]
  robo1 (102683504): roundabout, axon guidance receptor 1 [K06753]
  robo2 (102683300): roundabout, axon guidance receptor 2 [K06754]
  107079839: roundabout, axon guidance receptor 2 [K06754]
  robo3 (102686302): roundabout, axon guidance receptor 3 [K06755]
  nrcama (102689029): neuronal cell adhesion molecule [K06756]
  nfasca (102687479): neurofascin [K06757]
  cntn1b (102691915): contactin 1 [K06759]
  cntn2 (102689103): contactin 2 [K06760]
  dcc (102689974): deleted in colorectal carcinoma [K06765]
  mpz (102689986): myelin protein zero [K06770]
  ptprd (102695388): receptor-type tyrosine-protein phosphatase delta isoform X1 [K06777; EC 3.1.3.48]
  ptprsa (102684168): receptor-type tyrosine-protein phosphatase S isoform X1 [K06778; EC 3.1.3.48]
  cadm3 (102689589): cell adhesion molecule 3 [K06780]
  cadm1a (102684495): cell adhesion molecule 1 [K06781]
  cadm2 (102695255): cell adhesion molecule 2 [K06782]
  cadm4 (102685894): cell adhesion molecule 4 [K06783]
  robo4 (102686504): roundabout, axon guidance receptor 4 [K06784]
  jam3b (102685089): junctional adhesion molecule 3 [K06785]
  igsf5b (102687411): junctional adhesion molecule 4 [K06786]
  esam (102686098): endothelial cell adhesion molecule [K06787]
  cxadr (102686460): coxsackievirus and adenovirus receptor [K06788]
  102691584: coxsackievirus and adenovirus receptor [K06788]
  clmpa (102691515): adipocyte-specific adhesion molecule [K06789]
  nrp2 (102685878): neuropilin-2 isoform X1 [K06819]
  plxna1a (102687424): plexin A [K06820]
  plxna2 (102694000): plexin A [K06820]
  plxna3 (102694980): plexin A [K06820]
  plxna4 (102697230): plexin A [K06820]
  slit1 (102686747): slit 1 [K06838]
  slit2 (102694474): slit 2 [K06839]
  ntn1a (102696392): netrin 1 [K06843]
  ntn2 (102696399): netrin 1 [K06843]
  foxo1 (102685236): forkhead box protein O1 [K07201]
  ptpn11a (102682867): tyrosine-protein phosphatase non-receptor type 11 [K07293; EC 3.1.3.48]
  ptpn11b (102697778): tyrosine-protein phosphatase non-receptor type 11-like [K07293; EC 3.1.3.48]
  lcp2a (102685735): lymphocyte cytosolic protein 2 [K07361]
  nck1a (102691433): NCK adaptor protein 1 [K07365]
  102684903: tubulin alpha-3 chain-like [K07374]
  102687274: tubulin alpha-1C chain [K07374]
  102687820: tubulin alpha-8 chain isoform X1 [K07374]
  tuba3e (102687936): tubulin alpha-3E chain [K07374]
  102688152: tubulin alpha chain [K07374]
  102694561: tubulin alpha chain-like [K07374]
  102694763: tubulin alpha chain isoform X1 [K07374]
  102695089: tubulin alpha chain-like [K07374]
  tubb4bl (102685124): tubulin beta-4B chain [K07375]
  tubb1 (102686982): tubulin beta-1 chain isoform X1 [K07375]
  tubb3 (102687056): tubulin beta-3 chain [K07375]
  102688593: tubulin beta-2B chain [K07375]
  tubb6 (102697233): tubulin beta-5 chain isoform X1 [K07375]
  102697845: tubulin beta chain-like [K07375]
  102698167: tubulin beta chain isoform X1 [K07375]
  nlgn1 (102683952): neuroligin-1 isoform X7 [K07378]
  nlgn4xa (102684419): neuroligin-4, X-linked isoform X1 [K07378]
  nlgn3a (102689323): neuroligin-3 isoform X1 [K07378]
  nlgn2a (102698531): neuroligin-2 isoform X2 [K07378]
  cntnap1 (102693317): contactin associated protein 1 [K07379]
  cntnap2a (102696331): contactin associated protein-like 2 [K07380]
  unc5b (102684125): netrin receptor unc-5 [K07521]
  unc5ca (102687001): netrin receptor unc-5 [K07521]
  unc5db (102695510): netrin receptor unc-5 [K07521]
  unc5a (102697552): netrin receptor unc-5 [K07521]
  lrrc4c (102682408): netrin-G1 ligand [K07523]
  srgap3 (102683309): SLIT-ROBO Rho GTPase-activating protein 3 isoform X2 [K07526]
  arhgap4b (102685638): SLIT-ROBO Rho GTPase-activating protein 3-like isoform X1 [K07526]
  srgap1a (102689401): SLIT-ROBO Rho GTPase-activating protein 1 [K07526]
  srgap2 (102692127): SLIT-ROBO Rho GTPase-activating protein 2 [K07526]
  rap1b (102697231): ras-related protein Rap-1b [K07836]
  arf6a (102695730): ADP-ribosylation factor 6 [K07941]
  102682628: SH2 domain-containing protein 1B [K07989]
  sh2d1aa (102685195): SH2 domain-containing protein 1A [K07990]
  107079403: SH2 domain-containing protein 1A [K07990]
  ezrb (102697135): ezrin isoform X2 [K08007]
  rapgef2b (102687483): rap guanine nucleotide exchange factor 2 isoform X11 [K08018]
  rapgef6 (102691203): Rap guanine nucleotide exchange factor 6 [K08020]
  ptprz1a (102695010): receptor-type tyrosine-protein phosphatase zeta isoform X1 [K08114; EC 3.1.3.48]
  triob (102697311): triple functional domain protein isoform X1 [K08810; EC 2.7.11.1]
  ank2 (102699014): ankyrin-2 [K09255]
  ank3b (102687216): ankyrin-3 [K09259]
  myh9a (102692295): myosin-9 [K10352]
  myh10 (102695864): myosin-10 isoform X4 [K10352]
  102698361: myosin heavy chain 9/10/11/14 [K10352]
  dynll1 (102687308): dynein light chain 1, cytoplasmic [K10418]
  102690361: dynein light chain 2, cytoplasmic [K10418]
  map2 (102687780): microtubule-associated protein 2 [K10430]
  102697873: myosin light chain 6 [K12751]
  102694319: myosin regulatory light chain 9 [K12755]
  102691547: myosin regulatory light chain 12 [K12757]
  cd2ap (102699002): CD2-associated protein [K13738]
  dok1b (102682699): docking protein 1 [K14752]
  rims1a (102691502): regulating synaptic membrane exocytosis protein 1-like isoform X1 [K15291]
  erc1b (102695207): ELKS/Rab6-interacting/CAST family member 1 isoform X7 [K16072]
  tigit (107076692): T-cell immunoreceptor with Ig and ITIM domains [K16350]
  lrfn5a (102698013): leucine-rich repeat and fibronectin type-III domain-containing protein 5 [K16358]
  lrrc4ba (107075348): netrin-G3 ligand [K16360]
  crtam (107075691): cytotoxic and regulatory T-cell molecule [K16361]
  gldn (102685384): gliomedin [K16364]
  iqgap1 (102698473): ras GTPase-activating-like protein IQGAP1 [K16848]
  actr2 (102687047): actin-related protein 2 isoform X2 [K17260]
  mbpa (102693033): myelin basic protein [K17269]
  prkcq (102698217): protein kinase C theta type [K18052; EC 2.7.11.13]
  nphs2 (102698093): podocin [K18268]
  actr3b (102684217): actin-related protein 3B isoform X1 [K18584]
  actr3 (102691032): actin-related protein 3 [K18584]
  pmp22b (102695156): peripheral myelin protein 22 [K19289]
  prkcb (102689943): protein kinase C beta type [K19662; EC 2.7.11.13]
  nck2 (102696872): NCK adaptor protein 2 [K19862]
  mtss2b (102684235): MTSS1-like protein isoform X1 [K20128]
  mtss1 (102694835): metastasis suppressor protein 1-like [K20128]
  mtss1 (102697438): metastasis suppressor protein 1 isoform X1 [K20128]
  dok2l (102687260): docking protein 2 [K20234]
  grip2b (102684205): glutamate receptor-interacting protein 2 isoform X1 [K20251]
  grip1 (102696518): glutamate receptor-interacting protein 1 isoform X6 [K20251]
  caskin1 (102691557): caskin-1 isoform X1 [K21952]
  caskin2 (102691747): caskin-2 isoform X1 [K21952]
  wasla (102690945): neural Wiskott-Aldrich syndrome protein isoform X1 [K23612]
  sptbn2 (102695371): spectrin beta, non-erythrocytic 2 [K23932]
  epb41l3a (102684655): band 4.1-like protein 1/2/3 [K23961]
  epb41l2 (102685375): band 4.1-like protein 1/2/3 [K23961]
  102685625: band 4.1-like protein 1/2/3 [K23961]
  mpp3 (102689627): MAGUK p55 subfamily member 3 [K24049]
  nphs1 (102690772): nephrin [K24496]
  slitrk1 (102695942): SLIT and NTRK-like protein 1 [K25832]
  slitrk2 (102684334): SLIT and NTRK-like protein 2 [K25833]
  slitrk3a (102694500): SLIT and NTRK-like protein 3 [K25834]
  slitrk5 (102698777): SLIT and NTRK-like protein 5 [K25836]
  slitrk6 (102697383): SLIT and NTRK-like protein 6 [K25837]
  kirrel3 (102687316): Kirrel/Neph family protein [K25874]
  kirrel1a (102687320): Kirrel/Neph family protein [K25874]
  kirrel2 (102690972): Kirrel/Neph family protein [K25874]
  ppfia2 (102685866): liprin-alpha-2 isoform X1 [K26226]
  ppfia1 (102688419): liprin-alpha-1 isoform X1 [K26226]
  ppfia4 (102693137): liprin-alpha-4 isoform X1 [K26226]
  pals2b (102683330): MAGUK p55 subfamily member 6 [K28619]

This pathway is IgSF CAM signaling - Lepisosteus oculatus (spotted gar).
KEGG pathway loc04517
